Organism: Halostagnicola larsenii XH-48, genome GCF_000517625.1 (Euryarchaeota); 5 of 8 orthologous groups of one pathway present.

- CysC, Adenylylsulfate kinase (COG0529; EC 2.7.1.25): HALLA_RS16635 (WP_049954638.1, 283 aa)
- CysH, Phosphoadenylyl sulfate (PAPS) reductase (COG0175; EC 1.8.4.8): HALLA_RS07870 (WP_049952835.1, 323 aa)
- CysI, Sulfite reductase beta subunit (hemoprotein) (COG0155; EC 1.8.1.2): HALLA_RS00565 (WP_049953952.1, 566 aa), HALLA_RS13370 (WP_049953821.1, 586 aa)
- CysE, Serine acetyltransferase (COG1045; EC 2.3.1.30): HALLA_RS13805 (WP_049954137.1, 169 aa)
- CysK, Cysteine synthase (COG0031; EC 2.5.1.47): HALLA_RS06055 (WP_049952543.1, 335 aa)
Not found in this genome: CysN (COG2895), MET3 (COG2046), CysJ (COG0369)

Pathway or system: Cysteine biosynthesis.
